# Cbln2
Organism: Rattus norvegicus
Protein name: Cerebellin-2

Receptors in cell-cell communication lists:
Grid2 (Glutamate receptor ionotropic, delta-2): listed by ConnectomeDB2025; inferred from the human pair; PMID 22117778
Nrxn1 (Neurexin-1): listed by ConnectomeDB2025; inferred from the human pair; PMID 36205393
Nrxn3 (Neurexin-3): listed by ConnectomeDB2025; inferred from the human pair; PMID 36205393